Cellular respiration > oxidative phosphorylation > cytochrome c > CCM cytochrome c maturation system (system I) > apocytochrome-heme assembly complex > component CcmH
Malus domestica, MapMan bin assignment (PLAZA 5.0)

Identifier: 2.4.4.2.3.3
Parent bin: Cellular respiration > oxidative phosphorylation > cytochrome c > CCM cytochrome c maturation system (system I) > apocytochrome-heme assembly complex

Genes assigned to this bin (1):
- MD17G1190700
